Disease: ATAXIA, SPASTIC, CHILDHOOD-ONSET, AUTOSOMAL RECESSIVE, WITH OPTIC ATROPHY AND MENTAL RETARDATION
Species: Mus musculus
Database: Rat Genome Database disease ontology annotations
Description: This progressive neurodegenerative disorder is characterized by early childhood onset of spastic ataxia with mental retardation, cerebellar signs, and variable optic atrophy.
Identifier: DOID:9009163
Parent terms: is a spastic ataxia; is a intellectual disability; is a optic atrophy
Evidence codes: ISO sequence orthology

Genes annotated directly (1):
- Sacs (sacsin): ISO from ClinVar PMID:15156359
